Phospholipid metabolism in Extibacter muris

Class: Lipid metabolism. Proteins placed by automatic annotation (unreviewed entries).

Member: acyl phosphate:glycerol-3-phosphate acyltransferase (EC 2.3.1.275). Genes: plsY (E1963_02485, A0A4R4FH34)
  an acyl phosphate + sn-glycerol 3-phosphate = a 1-acyl-sn-glycero-3-phosphate + phosphate [RHEA:34075]
Member: phosphate acyltransferase (EC 2.3.1.274). Genes: plsX (E1963_05485, A0A4R4FF01)
  a fatty acyl-[ACP] + phosphate = an acyl phosphate + holo-[ACP] [RHEA:42292]
